LPS lipid A biosynthesis in Paenibacillus elgii

Class: Bacterial outer membrane biogenesis. Proteins placed by automatic annotation (unreviewed entries).

Member: UDP-N-acetylglucosamine diphosphorylase (EC 2.7.7.23); glucosamine-1-phosphate N-acetyltransferase (EC 2.3.1.157). Genes: glmU (AV654_31840, A0A163UN07)
  N-acetyl-alpha-D-glucosamine 1-phosphate + UTP + H(+) = UDP-N-acetyl-alpha-D-glucosamine + diphosphate [RHEA:13509]
  alpha-D-glucosamine 1-phosphate + acetyl-CoA = N-acetyl-alpha-D-glucosamine 1-phosphate + CoA + H(+) [RHEA:13725]
